Organism: Trifolium pratense
Source: MapMan bin assignment (PLAZA 5.0)

Genes assigned to this bin (1):
- TPR.G34923

MapMan bin: Protein homeostasis > ubiquitin-proteasome system > 26S proteasome > regulation > regulatory protein (PTRE1)
Identifier: 19.2.5.3.1
Parent bin: Protein homeostasis > ubiquitin-proteasome system > 26S proteasome > regulation
